Fatty acid biosynthesis in Candidatus Deianiraea vastatrix

Class: Lipid metabolism. Proteins placed by automatic annotation (unreviewed entries).

Member: enoyl-[acyl-carrier-protein] reductase (NADH) (EC 1.3.1.9). Genes: Deia_00113 (A0A5B8XDG6)
  a 2,3-saturated acyl-[ACP] + NAD(+) = a (2E)-enoyl-[ACP] + NADH + H(+) [RHEA:10240]
Member: beta-ketoacyl-[acyl-carrier-protein] synthase III (EC 2.3.1.180). Genes: fabH (Deia_00817, A0A5B8XF99)
  malonyl-[ACP] + acetyl-CoA + H(+) = 3-oxobutanoyl-[ACP] + CO2 + CoA [RHEA:12080]
Member: beta-ketoacyl-[acyl-carrier-protein] synthase I (EC 2.3.1.41); beta-ketoacyl-[acyl-carrier-protein] synthase II (EC 2.3.1.179). Genes: Deia_00021 (A0A5B8XD59)
  a fatty acyl-[ACP] + malonyl-[ACP] + H(+) = a 3-oxoacyl-[ACP] + holo-[ACP] + CO2 [RHEA:22836]
  (9Z)-hexadecenoyl-[ACP] + malonyl-[ACP] + H(+) = 3-oxo-(11Z)-octadecenoyl-[ACP] + holo-[ACP] + CO2 [RHEA:55040]
Other members. Genes: acpP (Deia_00020, A0A5B8XEK3)
